Carbohydrate-active enzymes of one genome, by CAZy family (locus or protein name [GenBank protein]).
Glycoside Hydrolases (GH) in 64 proteins; GlycosylTransferases (GT) in 50 proteins; Polysaccharide Lyases (PL) in 1 proteins; Carbohydrate Esterases (CE) in 5 proteins; Carbohydrate-Binding Modules (CBM) in 10 proteins

GH1 (2): ALW18_05740 [AOE52065.1]; ALW18_02545 [AOE51496.1]
GH2 (3): ALW18_08440 [AOE52531.1]; ALW18_15010 [AOE53710.1]; ALW18_02935 [AOE51559.1]
GH3 (7): ALW18_08455 [AOE54360.1]; ALW18_08450 [AOE52533.1]; ALW18_02960 [AOE51564.1]; ALW18_04020 [AOE51753.1]; ALW18_11265 [AOE53045.1]; ALW18_03515 [AOE51662.1]; ALW18_12455 [AOE53261.1]
GH5 (3): ALW18_03685 [AOE51692.1]; ALW18_03010 [AOE54289.1]; ALW18_02940 [AOE51560.1]
GH13 (4): ALW18_06450 [AOE52185.1]; ALW18_12180 [AOE53210.1]; ALW18_06180 (fragment) [AOE52142.1]; ALW18_12175 [AOE53209.1]
GH15 (1): ALW18_02180 [AOE51435.1]
GH16 (2): ALW18_04025 [AOE51754.1]; ALW18_08185 [AOE52488.1]
GH23 (1): ALW18_05405 [AOE52004.1]
GH23+CBM50+CBM50 (1): ALW18_10275 [AOE52863.1]
GH25 (1): ALW18_13955 [AOE53531.1]
GH26 (1): ALW18_02980 [AOE51567.1]
GH27 (1): ALW18_03005 [AOE51570.1]
GH28 (1): ALW18_05710 [AOE52059.1]
GH29 (1): ALW18_08460 [AOE52534.1]
GH30 (3): ALW18_11255 [AOE53043.1]; ALW18_11260 [AOE53044.1]; ALW18_07030 [AOE52285.1]
GH31 (2): ALW18_02530 [AOE51493.1]; ALW18_13990 [AOE53537.1]
GH39 (1): ALW18_03035 [AOE54291.1]
GH43+CBM32 (1): ALW18_16635 [AOE53986.1]
GH43+CBM91 (1): ALW18_03030 [AOE54290.1]
GH51 (1): ALW18_02945 [AOE51561.1]
GH65 (1): ALW18_12170 [AOE53208.1]
GH73+CBM50 (1): ALW18_06570 [AOE52204.1]
GH76 (1): ALW18_15000 [AOE54437.1]
GH81+CBM6 (1): ALW18_01970 [AOE51396.1]
GH87 (1): ALW18_17085 [AOE54071.1]
GH92 (6): ALW18_10615 [AOE52924.1]; ALW18_15015 [AOE53711.1]; ALW18_17260 [AOE54100.1]; ALW18_12050 [AOE54398.1]; ALW18_15025 [AOE53713.1]; ALW18_06975 [AOE52274.1]
GH97 (4): ALW18_08445 [AOE52532.1]; ALW18_03235 [AOE51608.1]; ALW18_12355 [AOE53244.1]; ALW18_15030 [AOE53714.1]
GH99 (1): ALW18_03240 [AOE54296.1]
GH125 (1): ALW18_15020 [AOE53712.1]
GH130 (4): ALW18_02970 [AOE54287.1]; ALW18_13370 [AOE53425.1]; ALW18_02425 [AOE51475.1]; ALW18_03210 [AOE51603.1]
GH163 (1): ALW18_00675 [AOE51163.1]
GH171 (1): ALW18_12980 [AOE53357.1]
GH191 (1): ALW18_03700 [AOE51695.1]
GT1 (1): ALW18_05745 [AOE52066.1]
GT2 (16): ALW18_13285 [AOE53408.1]; ALW18_14955 [AOE53700.1]; ALW18_17350 [AOE54118.1]; ALW18_16905 [AOE54036.1]; ALW18_17375 [AOE54122.1]; ALW18_10070 [AOE52826.1]; ALW18_00595 [AOE51147.1]; ALW18_04780 [AOE51893.1]; ALW18_13280 [AOE53407.1]; ALW18_00750 [AOE51178.1]; ALW18_05520 [AOE52023.1]; ALW18_14795 [AOE53671.1]; ALW18_00195 [AOE51071.1]; ALW18_00665 [AOE51161.1]; ALW18_08150 [AOE52481.1]; ALW18_05005 [AOE51932.1]
GT4 (13): ALW18_17360 [AOE54119.1]; ALW18_05020 [AOE51935.1]; ALW18_13885 [AOE53519.1]; ALW18_05015 [AOE51934.1]; ALW18_05030 [AOE51937.1]; ALW18_13875 [AOE53517.1]; ALW18_10060 [AOE52824.1]; ALW18_13900 [AOE53521.1]; ALW18_17380 [AOE54123.1]; ALW18_03505 [AOE51660.1]; ALW18_15850 [AOE53850.1]; ALW18_02555 [AOE54283.1]; ALW18_04790 [AOE51895.1]
GT5 (1): ALW18_09200 (fragment) [AOE52668.1]
GT8 (1): ALW18_17345 [AOE54117.1]
GT9 (3): ALW18_05000 [AOE54314.1]; ALW18_10020 [AOE52817.1]; ALW18_07495 [AOE52369.1]
GT19 (1): ALW18_07445 [AOE52363.1]
GT20 (1): ALW18_02175 [AOE51434.1]
GT28 (1): ALW18_12840 [AOE53331.1]
GT30 (1): ALW18_12510 [AOE53270.1]
GT51 (4): ALW18_09230 [AOE52673.1]; ALW18_11885 [AOE53159.1]; ALW18_11550 [AOE53098.1]; ALW18_09825 [AOE52782.1]
GT119 (2): ALW18_07420 [AOE52358.1]; ALW18_12835 [AOE53330.1]
GT121 (2): ALW18_10065 [AOE52825.1]; ALW18_10075 [AOE52827.1]
GT122 (1): ALW18_17370 [AOE54121.1]
GTnc (2): ALW18_04145 [AOE51776.1]; ALW18_14380 [AOE54428.1]
PLnc (1): ALW18_13895 [AOE54419.1]
CE4 (1): ALW18_07790 [AOE52420.1]
CE11 (1): ALW18_01080 [AOE51236.1]
CE14 (1): ALW18_16220 [AOE53914.1]
CE20 (2): ALW18_02955 [AOE51563.1]; ALW18_00370 [AOE51104.1]
CBM50 (1): ALW18_14250 [AOE53578.1]
CBM50+CBM50+CBM50+CBM50 (1): ALW18_15985 [AOE53873.1]
CBM98+CBM48+GH13 (1): ALW18_12135 [AOE53204.1]
CBM103+GH16 (1): ALW18_04015 [AOE51752.1]

This is Flavobacterium psychrophilum Z1.